L-tryptophan degradation via kynurenine pathway in Actinomycetospora cinnamomea

Class: Amino-acid degradation. Proteins placed by automatic annotation (unreviewed entries).

Sub-pathway: L-kynurenine from L-tryptophan
Step 1 of 2: tryptophan 2,3-dioxygenase (EC 1.13.11.11). Genes: kynA (C8D89_101420, A0A2U1FQU2)
  L-tryptophan + O2 = N-formyl-L-kynurenine [RHEA:24536]
